Methane metabolism in Photobacterium phosphoreum
Subsystem of Photobacterium_phosphoreum_S17_bc13_testmultiplegenomes (TheMEMOLab/SalmonMicrobialGenomeAtlas_SMGA), a genome-scale metabolic model of Photobacterium phosphoreum. It holds 7 reactions and 13 genes.
The model file names no subsystems; reactions are grouped by the subsystem or pathway that their identifiers have in BiGG, VMH, KEGG or MetaCyc, so a group may be only a fragment of its pathway.

1. Hydrogen Coenzyme F420 oxidoreductase, EC 1.12.98.1
   Hydrogen + coF240 ⇌ coF240h  (cytosol)
   Genes: Photobacterium_phosphoreum_S17_bc13__testmultiplegenomes.RAST.CDS.4006 or Photobacterium_phosphoreum_S17_bc13__testmultiplegenomes.RAST.CDS.1029 or Photobacterium_phosphoreum_S17_bc13__testmultiplegenomes.RAST.CDS.2200

2. S Formylglutathione hydrolase, EC 3.1.2.12
   H2O + S-Formylglutathione ⇌ H+ + Reduced glutathione + Formate  (cytosol)
   Genes: Photobacterium_phosphoreum_S17_bc13__testmultiplegenomes.RAST.CDS.2681

3. S hydroxymethylglutathione synthase, EC 4.4.1.22
   Reduced glutathione + Formaldehyde ⇌ Hydroxymethylglutathione  (cytosol)
   Genes: Photobacterium_phosphoreum_S17_bc13__testmultiplegenomes.RAST.CDS.900 or Photobacterium_phosphoreum_S17_bc13__testmultiplegenomes.RAST.CDS.898

4. S hydroxymethylglutathione dehydrogenase, EC 1.-.-.-, 1.1.1.284
   NAD+ + Hydroxymethylglutathione ⇌ H+ + NADH + S-Formylglutathione  (cytosol)
   Genes: Photobacterium_phosphoreum_S17_bc13__testmultiplegenomes.RAST.CDS.901 or Photobacterium_phosphoreum_S17_bc13__testmultiplegenomes.RAST.CDS.2682

5. ATP D fructose 6 phosphate 1 phosphotransferase, EC 2.7.1.11
   ATP + D-Fructose 6-phosphate → H+ + ADP + D-Fructose 1,6-bisphosphate  (cytosol)
   Genes: Photobacterium_phosphoreum_S17_bc13__testmultiplegenomes.RAST.CDS.1843

6. D Fructose 1 6 bisphosphate 1 phosphohydrolase, EC 3.1.3.11
   H2O + D-Fructose 1,6-bisphosphate → Phosphate + D-Fructose 6-phosphate  (cytosol)
   Genes: Photobacterium_phosphoreum_S17_bc13__testmultiplegenomes.RAST.CDS.2345 or Photobacterium_phosphoreum_S17_bc13__testmultiplegenomes.RAST.CDS.1837

7. D fructose 1 6 bisphosphate D glyceraldehyde 3 phosphate lyase glycerone phosphate forming, EC 4.1.2.13
   D-Fructose 1,6-bisphosphate ⇌ Dihydroxyacetone phosphate + Glyceraldehyde 3-phosphate  (cytosol)
   Genes: Photobacterium_phosphoreum_S17_bc13__testmultiplegenomes.RAST.CDS.1575 or Photobacterium_phosphoreum_S17_bc13__testmultiplegenomes.RAST.CDS.364

Genes: Photobacterium_phosphoreum_S17_bc13__testmultiplegenomes.RAST.CDS.2681, Photobacterium_phosphoreum_S17_bc13__testmultiplegenomes.RAST.CDS.1843, Photobacterium_phosphoreum_S17_bc13__testmultiplegenomes.RAST.CDS.2345, Photobacterium_phosphoreum_S17_bc13__testmultiplegenomes.RAST.CDS.1837, Photobacterium_phosphoreum_S17_bc13__testmultiplegenomes.RAST.CDS.1575, Photobacterium_phosphoreum_S17_bc13__testmultiplegenomes.RAST.CDS.364, Photobacterium_phosphoreum_S17_bc13__testmultiplegenomes.RAST.CDS.900, Photobacterium_phosphoreum_S17_bc13__testmultiplegenomes.RAST.CDS.898, Photobacterium_phosphoreum_S17_bc13__testmultiplegenomes.RAST.CDS.901, Photobacterium_phosphoreum_S17_bc13__testmultiplegenomes.RAST.CDS.2682, Photobacterium_phosphoreum_S17_bc13__testmultiplegenomes.RAST.CDS.4006, Photobacterium_phosphoreum_S17_bc13__testmultiplegenomes.RAST.CDS.1029, Photobacterium_phosphoreum_S17_bc13__testmultiplegenomes.RAST.CDS.2200